A KEGG organism pathway
Organism: Lawsonella clevelandensis (Prokaryotes > Bacteria > Actinomycetota > Lawsonella)
The steps and any description are KEGG's general ones. This genome's genes are matched to them by orthology.

Genes
- AL705_08055: hypothetical protein [K01897; EC 6.2.1.3]
- AL705_05045: flavoprotein [K00803; EC 2.5.1.26]
- AL705_05050: hypothetical protein [K00803; EC 2.5.1.26]
- AL705_06285: isocitrate dehydrogenase [K00031; EC 1.1.1.42]
- AL705_05670: catalase [K03781; EC 1.11.1.6]
- AL705_04375: superoxide dismutase [K04564; EC 1.15.1.1]

Name of this pathway: Peroxisome - Lawsonella clevelandensis
KEGG pathway cbq04146
Class: Cellular Processes > Transport and catabolism
